# Homologous recombination - Candidatus Fermentithermobacillus carboniphilus
KEGG pathway fcz03440
Organism: Candidatus Fermentithermobacillus carboniphilus (Prokaryotes > Bacteria > other Bacillota > Fermentithermobacillus)
The steps and any description are KEGG's general ones. This genome's genes are matched to them by orthology.
Only part of this genome's gene assignments is listed here.
Class: Genetic Information Processing > Replication and repair

Homologous recombination (HR) is essential for the accurate repair of DNA double-strand breaks (DSBs), potentially lethal lesions. HR takes place in the late S-G2 phase of the cell cycle and involves the generation of a single-stranded region of DNA, followed by strand invasion, formation of a Holliday junction, DNA synthesis using the intact strand as a template, branch migration and resolution. It is investigated that RecA/Rad51 family proteins play a central role. The breast cancer susceptibility protein Brca2 and the RecQ helicase BLM (Bloom syndrome mutated) are tumor suppressors that maintain genome integrity, at least in part, through HR.

Genes:
* IMF26_02925: polyribonucleotide nucleotidyltransferase [K00962; EC 2.7.7.8]
* ruvC (IMF26_10835): crossover junction endodeoxyribonuclease RuvC [K01159; EC 3.1.21.10]
* dnaB (IMF26_07175): replicative DNA helicase [K02314; EC 5.6.2.3]
* polA (IMF26_08435): DNA polymerase I [K02335; EC 2.7.7.7]
* dnaN (IMF26_07020): DNA polymerase III subunit beta [K02338; EC 2.7.7.7]
* holA (IMF26_05550): DNA polymerase III subunit delta [K02340; EC 2.7.7.7]
* holB (IMF26_06840): DNA polymerase III subunit delta' [K02341; EC 2.7.7.7]
* dnaX (IMF26_07225): DNA polymerase III subunit gamma/tau [K02343; EC 2.7.7.7]
* ruvB (IMF26_10845): holliday junction DNA helicase RuvB [K03551; EC 5.6.2.4]
* recA (IMF26_00805): recombination protein RecA [K03553]
* recO (IMF26_05415): DNA repair protein RecO (recombination protein O) [K03584]
* recN (IMF26_02265): DNA repair protein RecN (Recombination protein N) [K03631]
* priA (IMF26_10005): primosomal protein N' (replication factor Y) (superfamily II helicase) [K04066; EC 5.6.2.4]
* recR (IMF26_07235): recombination protein RecR [K06187]
* IMF26_02880: UvrD-helicase domain-containing protein [K16898; EC 5.6.2.4, 3.1.-.-]
